Organism: Streptomyces scopuliridis RB72. Proteins placed by automatic annotation (unreviewed entries).

Sub-pathway: pyridoxal 5'-phosphate from pyridoxine 5'-phosphate
Step 1 of 1: pyridoxal 5'-phosphate synthase (EC 1.4.3.5). Genes: pdxH (Y717_20315, A0A2T7SZ44)
  pyridoxine 5'-phosphate + O2 = pyridoxal 5'-phosphate + H2O2 [RHEA:15149]
  pyridoxamine 5'-phosphate + O2 + H2O = pyridoxal 5'-phosphate + H2O2 + NH4(+) [RHEA:15817]

Pathway: pyridoxal 5'-phosphate salvage (cofactor metabolism) in Streptomyces scopuliridis RB72.
